SNARE interactions in vesicular transport - Osmia lignaria (orchard mason bee)
KEGG pathway olg04130
Organism: Osmia lignaria (orchard mason bee) (Eukaryotes > Animals > Insects > Hymenoptera)
Genes are placed on KEGG's reference pathway by orthology. The organism may not use every step.
Class: Genetic Information Processing > Folding, sorting and degradation

## Interactions and regulation (reference wiring, genes placed by orthology)
Key: -> activation, -| inhibition, => induced expression, =| repressed expression, --- binding, -+- dissociation, ..> indirect effect, -/- lost interaction, ... state change.
117609598 [VAMP2]/117609602 [VAMP2] -> 117602393 [STX1A]/117609533 [STX1A]
117601662 [VAMP4] -> 117602393 [STX1A]/117609533 [STX1A]
117601662 [VAMP4] -> the complex of 117607720 [STX16] + 117608477 [STX6] + 117603394 [VTI1]
117606455 [YKT6] -> the complex of 117603394 [VTI1] + 117602023 [STX8] + 117602471 [STX7]
117600409 [BET1] -> the complex of 117605416 [SEC22] + 117608542 [GOSR2] + 117608686 [STX5]
117605416 [SEC22] -> the complex of 117600950 [SEC20] + 117610276 [STX18]

## Genes
117602393: syntaxin-1A isoform X1 [K04560]
117609533: syntaxin-1A-like isoform X1 [K04560]
117602471: syntaxin-12 [K08488]
117607720: syntaxin-16 [K08489]
117608686: syntaxin-5 [K08490]
117601243: syntaxin-17 [K08491]
117610276: syntaxin-18 [K08492]
117603394: vesicle transport through interaction with t-SNAREs homolog 1A [K08493]
117604867: Golgi SNAP receptor complex member 1 isoform X1 [K08495]
117608542: Golgi SNAP receptor complex member 2 [K08496]
117600950: vesicle transport protein SEC20 [K08497]
117608477: syntaxin-6 isoform X1 [K08498]
117602023: syntaxin-8 [K08501]
117600409: BET1 homolog [K08504]
117605870: synaptosomal-associated protein 29 [K08509]
117609598: vesicle-associated membrane protein 2 isoform X1 [K13504]
117609602: synaptobrevin-like [K13504]
117601662: vesicle-associated membrane protein 4-like isoform X1 [K08513]
117600231: vesicle-associated membrane protein 7 [K08515]
117606455: synaptobrevin homolog YKT6 isoform X1 [K08516]
117605416: vesicle-trafficking protein SEC22b-B [K08517]
